Glutamate metabolism in Janibacter terrae NBRC 107853
Subsystem of EMBL GEMs Janibacter terrae NBRC 107853, a genome-scale metabolic model of Janibacter terrae NBRC 107853. It holds 5 reactions and 8 genes.
The model file names no subsystems; reactions are grouped by the subsystem or pathway that their identifiers have in BiGG, VMH, KEGG or MetaCyc, so a group may be only a fragment of its pathway.

- ATP + L-Glutamate + Ammonium => ADP + L-Glutamine + H+ + Phosphate in the cytosol. Glutamine synthetase (EC 6.3.1.2), encoded by WP_068328268.1.
- L-Glutamine + H2O => L-Glutamate + Ammonium in the cytosol. Glutaminase (EC 6.3.5.5), encoded by WP_068324517.1 or WP_068328061.1.
- L-Glutamate + H2O + NAD+ => 2-Oxoglutarate + H+ + NADH + Ammonium in the cytosol. Glutamate dehydrogenase  NAD (EC 1.4.1.4), encoded by WP_068322208.1 or WP_068328139.1.
- L-Glutamate + H2O + NADP+ <=> 2-Oxoglutarate + H+ + NADPH + Ammonium in the cytosol. Glutamate dehydrogenase (NADP) (EC 1.4.1.4), encoded by WP_068328139.1 or WP_082807668.1.
- 2-Oxoglutarate + L-Glutamine + H+ + NADPH => 2 L-Glutamate + NADP+ in the cytosol. Glutamate synthase (NADPH) (EC 1.4.1.13), encoded by WP_068323669.1 and WP_082807464.1.